Pathway: Peroxisome - Chryseobacterium indoltheticum
KEGG pathway cil04146
Organism: Chryseobacterium indoltheticum (Prokaryotes > Bacteria > Bacteroidota > Chryseobacterium)
Projected from a reference pathway through KEGG orthologs, so not all of it need apply to this organism.
Class: Cellular Processes > Transport and catabolism

Peroxisomes are essential organelles that play a key role in redox signalling and lipid homeostasis. They contribute to many crucial metabolic processes such as fatty acid oxidation, biosynthesis of ether lipids and free radical detoxification. The biogenesis of peroxisomes starts with the early peroxins PEX3, PEX16 and PEX19 and proceeds via several steps. The import of membrane proteins into peroxisomes needs PEX19 for recognition, targeting and insertion via docking at PEX3. Matrix proteins in the cytosol are recognized by peroxisomal targeting signals (PTS) and transported to the docking complex at the peroxisomal membrane. Peroxisomes' deficiencies lead to severe and often fatal inherited peroxisomal disorders (PD). PDs are usually classified in two groups. The first group is disorders of peroxisome biogenesis which include Zellweger syndrome, and the second group is single peroxisomal enzyme deficiencies.

Genes:
- EG358_06435: long-chain fatty acid--CoA ligase [K01897; EC 6.2.1.3]
- EG358_08925: long-chain fatty acid--CoA ligase [K01897; EC 6.2.1.3]
- EG358_13000: mevalonate kinase [K00869; EC 2.7.1.36]
- EG358_09795: NADP-dependent isocitrate dehydrogenase [K00031; EC 1.1.1.42]
- EG358_01905: hydroxymethylglutaryl-CoA lyase [K01640; EC 4.1.3.4]
- EG358_00275: catalase [K03781; EC 1.11.1.6]
- EG358_08180: catalase [K03781; EC 1.11.1.6]
- EG358_01575: superoxide dismutase family protein [K04565; EC 1.15.1.1]
- EG358_02810: superoxide dismutase [K04564; EC 1.15.1.1]
- EG358_03260: superoxide dismutase [K04564; EC 1.15.1.1]
